Pyrimidine degradation in Candidatus Thiodictyon syntrophicum Cad16T

Genome GCF_002813775.1 (Gammaproteobacteria); 5 of 7 orthologous groups present.

- PncA, Ureidoacrylate amidohydrolase (COG1335; EC 3.5.1.110): THSYN_RS20785 (WP_100920812.1, 222 aa), THSYN_RS24455 (WP_236848672.1, 194 aa)
  (1) (Z)-3-ureidoacrylate + H2O + H(+) = (Z)-3-aminoacrylate + NH4(+) + CO2. (2) (Z)-2-methylureidoacrylate + H2O + H(+) = (Z)-2-methylaminoacrylate + NH4(+) + CO2
- RidA, Enamine deaminase RidA (COG0251; EC 3.5.99.10): THSYN_RS03000 (WP_100917836.1, 346 aa), THSYN_RS12700 (WP_100919473.1, 128 aa)
  (1) 2-iminobutanoate + H2O = 2-oxobutanoate + NH4(+). (2) 2-iminopropanoate + H2O = pyruvate + NH4(+)
- NfnB, Malonic semialdehyde reductase (COG0778; EC 1.1.1.298): THSYN_RS08240 (WP_100918707.1, 362 aa), THSYN_RS21040 (WP_100920851.1, 197 aa), THSYN_RS32315 (WP_100923169.1, 218 aa)
  3-hydroxypropanoate + NADP(+) = 3-oxopropanoate + NADPH + H(+)
- YdfG, 3-hydroxy acid dehydrogenase (COG4221; 1.1.1.298;EC 1.1.1.381): THSYN_RS03265 (WP_100917881.1, 233 aa)
  3-hydroxypropanoate + NADP(+) = 3-oxopropanoate + NADPH + H(+); L-allo-threonine + NADP(+) = aminoacetone + CO2 + NADPH
- UraA, Xanthine/uracil permease (COG2233): THSYN_RS30600 (WP_157818058.1, 568 aa), THSYN_RS30605 (WP_157818059.1, 595 aa)
Not found in this genome: SsuD (COG2141), RutF (COG1853)
